Organism: Citrus sinensis
Source: PlantRegMap
Method: promoter scan with the factor's binding motif, no further support

Genes with the motif in their promoter (288):
orange1.1g000157m.g, orange1.1g000209m.g, orange1.1g000576m.g, orange1.1g001672m.g, orange1.1g001822m.g, orange1.1g001867m.g, orange1.1g001974m.g, orange1.1g002186m.g, orange1.1g003076m.g, orange1.1g003088m.g, orange1.1g003241m.g, orange1.1g003300m.g, orange1.1g003446m.g, orange1.1g003528m.g, orange1.1g004588m.g, orange1.1g004890m.g, orange1.1g005105m.g, orange1.1g005247m.g, orange1.1g005305m.g, orange1.1g005307m.g, orange1.1g005770m.g, orange1.1g005865m.g, orange1.1g006152m.g, orange1.1g006252m.g, orange1.1g006698m.g,
orange1.1g006771m.g, orange1.1g006772m.g, orange1.1g007025m.g, orange1.1g007317m.g, orange1.1g007515m.g, orange1.1g008017m.g, orange1.1g008231m.g, orange1.1g008248m.g, orange1.1g008290m.g, orange1.1g008650m.g, orange1.1g008834m.g, orange1.1g008939m.g, orange1.1g009171m.g, orange1.1g009232m.g, orange1.1g009437m.g, orange1.1g009610m.g, orange1.1g009648m.g, orange1.1g009873m.g, orange1.1g009967m.g, orange1.1g010177m.g, orange1.1g010198m.g, orange1.1g010378m.g, orange1.1g010697m.g, orange1.1g010747m.g, orange1.1g010850m.g,
orange1.1g011170m.g, orange1.1g011197m.g, orange1.1g011464m.g, orange1.1g012745m.g, orange1.1g012810m.g, orange1.1g012947m.g, orange1.1g013116m.g, orange1.1g013213m.g, orange1.1g013338m.g, orange1.1g013467m.g, orange1.1g013522m.g, orange1.1g013739m.g, orange1.1g013757m.g, orange1.1g013990m.g, orange1.1g014093m.g, orange1.1g014353m.g, orange1.1g014730m.g, orange1.1g015227m.g, orange1.1g015463m.g, orange1.1g015623m.g, orange1.1g015736m.g, orange1.1g016363m.g, orange1.1g016398m.g, orange1.1g017225m.g, orange1.1g017838m.g,
orange1.1g017863m.g, orange1.1g017959m.g, orange1.1g018400m.g, orange1.1g018405m.g, orange1.1g018493m.g, orange1.1g018496m.g, orange1.1g018535m.g, orange1.1g018628m.g, orange1.1g018700m.g, orange1.1g018970m.g, orange1.1g019021m.g, orange1.1g019105m.g, orange1.1g019226m.g, orange1.1g019700m.g, orange1.1g019895m.g, orange1.1g020230m.g, orange1.1g020277m.g, orange1.1g020387m.g, orange1.1g021061m.g, orange1.1g021305m.g, orange1.1g021427m.g, orange1.1g021465m.g, orange1.1g021639m.g, orange1.1g022057m.g, orange1.1g022321m.g,
orange1.1g022329m.g, orange1.1g022388m.g, orange1.1g022933m.g, orange1.1g024670m.g, orange1.1g025092m.g, orange1.1g025205m.g, orange1.1g025439m.g, orange1.1g025987m.g, orange1.1g026266m.g, orange1.1g026404m.g, orange1.1g026467m.g, orange1.1g026507m.g, orange1.1g026512m.g, orange1.1g026642m.g, orange1.1g027239m.g, orange1.1g027419m.g, orange1.1g027840m.g, orange1.1g027923m.g, orange1.1g028255m.g, orange1.1g028450m.g, orange1.1g028482m.g, orange1.1g028671m.g, orange1.1g028777m.g, orange1.1g028863m.g, orange1.1g029090m.g,
orange1.1g029142m.g, orange1.1g029453m.g, orange1.1g029569m.g, orange1.1g029942m.g, orange1.1g030563m.g, orange1.1g030916m.g, orange1.1g031072m.g, orange1.1g031370m.g, orange1.1g031385m.g, orange1.1g032498m.g, orange1.1g032552m.g, orange1.1g032810m.g, orange1.1g033344m.g, orange1.1g033438m.g, orange1.1g033512m.g, orange1.1g033569m.g, orange1.1g033717m.g, orange1.1g033770m.g, orange1.1g033825m.g, orange1.1g033857m.g, orange1.1g033954m.g, orange1.1g034006m.g, orange1.1g034035m.g, orange1.1g034557m.g, orange1.1g034758m.g,
orange1.1g034790m.g, orange1.1g034843m.g, orange1.1g034953m.g, orange1.1g035029m.g, orange1.1g035051m.g, orange1.1g035427m.g, orange1.1g035449m.g, orange1.1g035482m.g, orange1.1g035534m.g, orange1.1g035627m.g, orange1.1g035694m.g, orange1.1g035740m.g, orange1.1g035769m.g, orange1.1g035965m.g, orange1.1g036069m.g, orange1.1g036225m.g, orange1.1g036284m.g, orange1.1g036302m.g, orange1.1g036318m.g, orange1.1g036332m.g, orange1.1g036424m.g, orange1.1g036490m.g, orange1.1g036491m.g, orange1.1g036597m.g, orange1.1g036631m.g,
orange1.1g036678m.g, orange1.1g036714m.g, orange1.1g036719m.g, orange1.1g036866m.g, orange1.1g036875m.g, orange1.1g037297m.g, orange1.1g037305m.g, orange1.1g037325m.g, orange1.1g037366m.g, orange1.1g037455m.g, orange1.1g037470m.g, orange1.1g037477m.g, orange1.1g037618m.g, orange1.1g037621m.g, orange1.1g037646m.g, orange1.1g037772m.g, orange1.1g037925m.g, orange1.1g037945m.g, orange1.1g038072m.g, orange1.1g038084m.g, orange1.1g038187m.g, orange1.1g038332m.g, orange1.1g038421m.g, orange1.1g038422m.g, orange1.1g038627m.g,
orange1.1g038911m.g, orange1.1g038958m.g, orange1.1g038975m.g, orange1.1g039013m.g, orange1.1g039036m.g, orange1.1g039073m.g, orange1.1g039084m.g, orange1.1g039105m.g, orange1.1g039157m.g, orange1.1g039376m.g, orange1.1g039616m.g, orange1.1g039749m.g, orange1.1g039782m.g, orange1.1g039817m.g, orange1.1g039860m.g, orange1.1g040137m.g, orange1.1g040216m.g, orange1.1g040257m.g, orange1.1g040282m.g, orange1.1g040452m.g, orange1.1g040487m.g, orange1.1g040690m.g, orange1.1g040739m.g, orange1.1g040827m.g, orange1.1g040896m.g,
orange1.1g040992m.g, orange1.1g041103m.g, orange1.1g041251m.g, orange1.1g041411m.g, orange1.1g041569m.g, orange1.1g041669m.g, orange1.1g041690m.g, orange1.1g041741m.g, orange1.1g041966m.g, orange1.1g042162m.g, orange1.1g042174m.g, orange1.1g042178m.g, orange1.1g042186m.g, orange1.1g042244m.g, orange1.1g042248m.g, orange1.1g042446m.g, orange1.1g042649m.g, orange1.1g042911m.g, orange1.1g043083m.g, orange1.1g043674m.g, orange1.1g043717m.g, orange1.1g043894m.g, orange1.1g044215m.g, orange1.1g044217m.g, orange1.1g044298m.g,
orange1.1g044382m.g, orange1.1g044398m.g, orange1.1g044439m.g, orange1.1g044550m.g, orange1.1g044559m.g, orange1.1g044639m.g, orange1.1g044761m.g, orange1.1g044935m.g, orange1.1g045127m.g, orange1.1g045152m.g, orange1.1g045257m.g, orange1.1g045495m.g, orange1.1g045496m.g, orange1.1g045518m.g, orange1.1g045686m.g, orange1.1g045773m.g, orange1.1g045798m.g, orange1.1g045990m.g, orange1.1g046180m.g, orange1.1g046259m.g, orange1.1g046571m.g, orange1.1g046655m.g, orange1.1g046686m.g, orange1.1g046904m.g, orange1.1g046986m.g,
orange1.1g047008m.g, orange1.1g047263m.g, orange1.1g047337m.g, orange1.1g047723m.g, orange1.1g047753m.g, orange1.1g047780m.g, orange1.1g047808m.g, orange1.1g047843m.g, orange1.1g047858m.g, orange1.1g048149m.g, orange1.1g048181m.g, orange1.1g048214m.g, orange1.1g048433m.g

Regulon: orange1.1g019570m.g targets
